# TOMM40
Organism: Homo sapiens

Predicted complexes listed under this subunit:
- TOMM40, GP5 [hu.MAP3]
- TOMM40, VDAC3 [hu.MAP]
- TOMM40, KLRF1 [hu.MAP3]
- TOMM40, TMPRSS5 [hu.MAP3]
- TOMM40, GP5, CLN3 [hu.MAP3]
- TOMM40, GP5, SNX19 [hu.MAP3]
- TOMM40, TOMM40L, TOMM22 [hu.MAP2]
- TOMM40, ITIH1, RNF5, VDAC3 [hu.MAP]
- TOMM40, BAX, TOMM22 [CFinder, Compleat]
- TOMM40, GP5, CLN3, SNX19, UBIAD1 [hu.MAP3]
- ABCB7, TOMM40, ATP1A1, ATP1B1, MYOF [hu.MAP2]
- TOMM40, CYP2C8, CYP2C9, CYP2C18, CYP2C19 [hu.MAP3]
- TOMM40, CYP2C9, CYP2C18, CYP2C19, SLC75A1 [hu.MAP3]
- TOMM70, TOMM40, TOMM20, BAK1, TIMM50, NIPBL, SFXN1, ABCB6, TOMM22, TOMM7 [Havugimana2012]
- TIMM23, TIMM44, TOMM40, SOS1, TIMM50, DNAJC19, PNKP, TIMM17A, TIMM21, TOMM22, PAM16 [Compleat, NetworkBlast]
- TIMM23, TIMM44, TOMM40, HSPA9, TIMM50, DNLZ, DNAJC19, TIMM17A, TIMM21, TOMM22, PAM16 [Compleat, NetworkBlast]